AMP biosynthesis via de novo pathway in Pseudoalteromonas caenipelagi

Class: Purine metabolism. Proteins placed by automatic annotation (unreviewed entries).

Sub-pathway: AMP from IMP
Step 1 of 2: adenylosuccinate synthase (EC 6.3.4.4). Genes: purA (HG263_16010, A0A849VH57)
  IMP + L-aspartate + GTP = N(6)-(1,2-dicarboxyethyl)-AMP + GDP + phosphate + 2 H(+) [RHEA:15753]
Step 2 of 2: adenylosuccinate lyase (EC 4.3.2.2). Genes: purB (HG263_00405, A0A849V8B0)
  (2S)-2-[5-amino-1-(5-phospho-beta-D-ribosyl)imidazole-4-carboxamido]succinate = 5-amino-1-(5-phospho-beta-D-ribosyl)imidazole-4-carboxamide + fumarate [RHEA:23920]
  N(6)-(1,2-dicarboxyethyl)-AMP = fumarate + AMP [RHEA:16853]
